Organism: Populus trichocarpa
Source: MapMan bin assignment (PLAZA 5.0)

Genes assigned to this bin (14):
- LOC7468929 (probable protein phosphatase 2C 68)
- LOC18106202 (probable protein phosphatase 2C 38)
- LOC18101145 (probable protein phosphatase 2C 63)
- LOC7485895 (probable protein phosphatase 2C 42)
- LOC7468106 (probable protein phosphatase 2C 42)
- LOC7478643 (probable protein phosphatase 2C 63)
- LOC7458624 (probable protein phosphatase 2C 38)
- LOC7469617 (probable protein phosphatase 2C 63)
- LOC7453657 (probable protein phosphatase 2C 60)
- LOC7472106 (probable protein phosphatase 2C 64)
- LOC7469783 (probable protein phosphatase 2C 38)
- LOC18099137 (probable protein phosphatase 2C 46)
- LOC7455644 (probable protein phosphatase 2C 68)
- LOC18101051 (probable protein phosphatase 2C 60)

MapMan bin: Protein modification > phosphorylation > protein serine/threonine phosphatase superfamily > PPM/PP2C Mn/Mg-dependent phosphatase families > clade D phosphatase
Identifier: 18.4.25.2.4
Parent bin: Protein modification > phosphorylation > protein serine/threonine phosphatase superfamily > PPM/PP2C Mn/Mg-dependent phosphatase families
